Organism: Actinidia chinensis
Source: MapMan bin assignment (PLAZA 5.0)

Genes assigned to this bin (4):
Actinidia09823, Actinidia06659, Actinidia34290, Actinidia08723

MapMan bin: Protein homeostasis > autophagy > initiation complex > accessory component ATG13
Identifier: 19.3.1.2
Parent bin: Protein homeostasis > autophagy > initiation complex
